Organism: Eucalyptus grandis
Source: MapMan bin assignment (PLAZA 5.0)

Genes assigned to this bin (1):
- LOC104449892 (cytochrome c-type biogenesis CcmH-like mitochondrial protein)

MapMan bin: Cellular respiration > oxidative phosphorylation > cytochrome c > CCM cytochrome c maturation system (system I) > apocytochrome-heme assembly complex > component CcmH
Identifier: 2.4.4.2.3.3
Parent bin: Cellular respiration > oxidative phosphorylation > cytochrome c > CCM cytochrome c maturation system (system I) > apocytochrome-heme assembly complex
